alpha-Linolenic acid metabolism - Aquipseudomonas campi
KEGG pathway pcam00592
Organism: Aquipseudomonas campi (Prokaryotes > Bacteria > other Gammaproteobacteria > Aquipseudomonas)
Projected from a reference pathway through KEGG orthologs, so not all of it need apply to this organism.
Class: Metabolism > Lipid metabolism

## Reactions
- 3-Oxo-OPC8-CoA => OPC6-CoA. OPC6-CoA + Acetyl-CoA <=> CoA + 3-Oxo-OPC8-CoA (R07891, EC 2.3.1.16). Catalysed by acetyl-CoA acyltransferase: fadA (HNE05_05535), HNE05_09010.
- 3-Oxo-OPC6-CoA => OPC4-CoA. OPC4-CoA + Acetyl-CoA <=> CoA + 3-Oxo-OPC6-CoA (R07895, EC 2.3.1.16). Catalysed by acetyl-CoA acyltransferase: fadA, HNE05_09010.
- 3-Oxo-OPC4-CoA => (+)-7-Isojasmonic acid CoA. (+)-7-Isojasmonic acid CoA + Acetyl-CoA <=> CoA + 3-Oxo-OPC4-CoA (R07899, EC 2.3.1.16). Catalysed by acetyl-CoA acyltransferase: fadA, HNE05_09010.

## Compounds on the reference map, across all species
Phosphatidylcholine; (9S,13S,15Z)-12-Oxophyto-10,15-dienoate; (9Z,15Z)-(13S)-12,13-Epoxyoctadeca-9,11,15-trienoic acid; (9S,13S,15Z)-12-Oxo-10,11-dihydrophyto-15-enoate; 13(S)-HPOT; (9Z,12Z,15Z)-Octadecatrienoic acid; (-)-Jasmonic acid; 3-Hexenol; Methyl jasmonate; Stearidonic acid; Traumatic acid; Traumatin; 3-Hexenal; 12-Oxo-9(Z)-dodecenoic acid; 13(S)-HOT; (+)-7-Isojasmonic acid; (+)-7-Isomethyljasmonate; Etherolenic acid; Colnelenic acid; 9(S)-HPOT; 9-Oxononanoic acid; 3,6-Nonadienal; 9,10-EOT; 10-OPDA; 9(S)-HOT; OPC8-CoA; trans-2-Enoyl-OPC8-CoA; 3-Oxo-OPC8-CoA; OPC6-CoA; trans-2-Enoyl-OPC6-CoA; 3-Oxo-OPC6-CoA; OPC4-CoA; trans-2-Enoyl-OPC4-CoA; 3-Oxo-OPC4-CoA; (+)-7-Isojasmonic acid CoA; 2(R)-HPOT; 2(R)-HOT; Heptadecatrienal; Norlinolenic acid; Volicitin; 17-Hydroxylinolenic acid; (3Z)-Hex-3-en-1-yl acetate; 9-Hydroxy-12-oxo-10(E),15(Z)-octadecadienoic acid; 9-Hydroxy-12-oxo-15(Z)-octadecenoic acid
